MapMan bin: Amino acid metabolism > aspartate group amino acid biosynthesis > aspartate-derived amino acids > isoleucine > threonine reactive imine intermediate deaminase (RidA)
Species: Physcomitrium patens
Database: MapMan bin assignment (MapMan store resource 542)
Identifier: 4.2.2.8.1
Parent bin: Amino acid metabolism > aspartate group amino acid biosynthesis > aspartate-derived amino acids > isoleucine

Genes assigned to this bin (2):
- pp3c13_21770v3.1
- pp3s32_520v3.1
